Target: Unc5c
Organism: Mus musculus (translated from human by orthology)
Identifier: O08747
Protein name: Netrin receptor UNC5C

Regulation collected from pathway and interaction resources:
Ntn1 (Netrin-1) activates Unc5c [CellChatDB, CellPhoneDB, CellTalkDB, EMBRACE, Fantom5, HPMR, HPRD, ICELLNET, Ramilowski2015, SIGNOR, STRING, Wang, connectomeDB2020, iTALK; PMID 10399920, 12810718, 22685302, 1]
Creb1 (Cyclic AMP-responsive element-binding protein 1) activates Unc5c [SPIKE; PMID 20864035]
Flrt1 (Leucine-rich repeat transmembrane protein FLRT1) acts on Unc5c [CellChatDB; PMID 27091502]
Flrt2 (Leucine-rich repeat transmembrane protein FLRT2) acts on Unc5c [CellChatDB; PMID 27091502]
Flrt3 (Leucine-rich repeat transmembrane protein FLRT3) acts on Unc5c [CellChatDB; PMID 27091502]
Gpc3 (Glypican-3) acts on Unc5c [Cellinker; PMID 32589946]
Signalling regulators without a cited paper, each activates Unc5c: Src [Reactome, Wang]
Ar (Androgen receptor) regulates transcription of Unc5c [HTRIdb; PMID 20610535]
Foxp3 (Forkhead box protein P3) regulates transcription of Unc5c [HTRIdb; PMID 20554955]
Phosphorylation at Tyr568 by Src [PhosphoSite, Reactome]